LPS lipid A biosynthesis in Frateuria terrea

Class: Bacterial outer membrane biogenesis. Proteins placed by automatic annotation (unreviewed entries).

Member: glucosamine-1-phosphate N-acetyltransferase (EC 2.3.1.157); UDP-N-acetylglucosamine diphosphorylase (EC 2.7.7.23). Genes: glmU (SAMN04487997_1370, A0A1H6SMT5)
  alpha-D-glucosamine 1-phosphate + acetyl-CoA = N-acetyl-alpha-D-glucosamine 1-phosphate + CoA + H(+) [RHEA:13725]
  N-acetyl-alpha-D-glucosamine 1-phosphate + UTP + H(+) = UDP-N-acetyl-alpha-D-glucosamine + diphosphate [RHEA:13509]
Member: UDP-3-O-(3-hydroxymyristoyl)glucosamine N-acyltransferase (EC 2.3.1.191). Genes: lpxD (SAMN04487997_0957, A0A1H6R158)
  a UDP-3-O-[(3R)-3-hydroxyacyl]-alpha-D-glucosamine + a (3R)-hydroxyacyl-[ACP] = a UDP-2-N,3-O-bis[(3R)-3-hydroxyacyl]-alpha-D-glucosamine + holo-[ACP] + H(+) [RHEA:53836]
Member: lipid-A-disaccharide synthase (EC 2.4.1.182). Genes: lpxB (SAMN04487997_0960, A0A1H6RAN0)
  a lipid X + a UDP-2-N,3-O-bis[(3R)-3-hydroxyacyl]-alpha-D-glucosamine = a lipid A disaccharide + UDP + H(+) [RHEA:67828]
